Organism: Panicum hallii
Source: MapMan bin assignment (PLAZA 5.0)

Genes assigned to this bin (1):
- Pahal.9G532800

MapMan bin: Protein homeostasis > proteolysis > serine-type peptidase activities > chloroplast Clp-type protease complex > plant-specific stabilizing component ClpT
Identifier: 19.4.2.9.3
Parent bin: Protein homeostasis > proteolysis > serine-type peptidase activities > chloroplast Clp-type protease complex
